glycolysis III (from glucose) in Chordaria linearis
Subsystem of 16bestgem Chordaria linearis, a genome-scale metabolic model of Chordaria linearis. It holds 11 reactions and 65 genes.

reaction | equation | compartment | EC | gene rule | PMID
2-Phospho-D-glycerate hydro-lyase | 2-phospho-D-glycerate <-> phosphoenolpyruvate + H2O | cytosol | - | (C_linearis_contig8_15537_1) or (C_linearis_contig4_9927_1) or (C_linearis_contig3_7690_1) or (C_linearis_contig39_9694_1) | -
ATP:pyruvate O2-phosphotransferase | H+ + phosphoenolpyruvate + ADP -> pyruvate + ATP | cytosol | - | (C_linearis_contig15_3370_1) or (C_linearis_contig4_9926_1) or (C_linearis_contig80_15888_1) or (C_linearis_contig54_12337_1) or (C_linearis_contig28_7069_1) | -
2-Phospho-D-glycerate 2,3-phosphomutase | 2-phospho-D-glycerate <-> 3-phospho-D-glycerate | cytosol | - | (C_linearis_contig24_6142_1) or (C_linearis_contig26_6646_1) or (C_linearis_contig114_1610_1) or (C_linearis_contig1_301_1) or (C_linearis_contig10_484_1) or (C_linearis_contig54_12383_1) or (C_linearis_contig107_1011_1) or (C_linearis_contig63_13582_1) or (C_linearis_contig16_3623_1) or (C_linearis_contig13_2477_1) or (C_linearis_contig1_301_1 and C_linearis_contig62_13539_1) | -
ATP:3-phospho-D-glycerate 1-phosphotransferase | 3-phospho-D-glycerate + ATP <-> 3-phospho-D-glyceroyl phosphate + ADP | cytosol | - | (C_linearis_contig21_5452_1) or (C_linearis_contig13_2517_1 and C_linearis_contig22_5732_1) or (C_linearis_contig9_16535_1) or (C_linearis_contig22_5732_1) or (C_linearis_contig38_9527_1) or (C_linearis_contig11_1207_1) or (C_linearis_contig42_10473_1) or (C_linearis_contig13_2517_1) or (C_linearis_contig13_2325_1) or (C_linearis_contig21_5452_1 and C_linearis_contig3_7616_1) | -
D-Glyceraldehyde-3-phosphate:NAD+ oxidoreductase(phosphorylating) | D-glyceraldehyde 3-phosphate + phosphate + NAD+ <-> H+ + 3-phospho-D-glyceroyl phosphate + NADH | cytosol | - | (C_linearis_contig21_5318_1) or (C_linearis_contig117_1703_1) or (C_linearis_contig67_14014_1) or (C_linearis_contig15_3184_1) or (C_linearis_contig90_16784_1) or (C_linearis_contig2_4982_1) or (C_linearis_contig67_14014_1 and C_linearis_contig117_1703_1) or (C_linearis_contig66_13932_1) | -
2-Phospho-D-glycerate 2,3-phosphomutase | 2-phospho-D-glycerate <-> 3-phospho-D-glycerate | cytosol | - | (C_linearis_contig16_3623_1) or (C_linearis_contig26_6646_1) or (C_linearis_contig7_14620_1) or (C_linearis_contig24_6142_1) or (C_linearis_contig63_13582_1) or (C_linearis_contig20_5088_1) or (C_linearis_contig54_12383_1) or (C_linearis_contig1_301_1 and C_linearis_contig62_13539_1) or (C_linearis_contig1_301_1) or (C_linearis_contig114_1610_1) | -
ATP:D-glucose 6-phosphotransferase | D-glucopyranose + ATP -> D-glucopyranose 6-phosphate + ADP + H+ | cytosol | - | (C_linearis_contig3_7792_1) or (C_linearis_contig17_3998_1) or (C_linearis_contig29_7439_1) or (C_linearis_contig67_13999_1) or (C_linearis_contig31_8333_1) | -
beta-D-Glucose 6-phosphate ketol-isomerase | α-D-glucose 6-phosphate <-> β-D-fructofuranose 6-phosphate | cytosol | - | (C_linearis_contig20_5061_1) or (C_linearis_contig2_4957_1) or (C_linearis_contig38_9451_1) or (C_linearis_contig38_9451_1 and C_linearis_contig20_5061_1) or (C_linearis_contig2_4729_1) | -
6-phosphofructokinase | ATP + β-D-fructofuranose 6-phosphate -> H+ + ADP + β-D-fructofuranose 1,6-bisphosphate | cytosol | - | (C_linearis_contig15_3381_1 and C_linearis_contig47_11095_1 and C_linearis_contig15_3380_1) or (C_linearis_contig15_3381_1) or (C_linearis_contig13_2233_1) or (C_linearis_contig47_11095_1) or (C_linearis_contig8_15524_1) or (C_linearis_contig31_8423_1) or (C_linearis_contig15_3381_1 and C_linearis_contig15_3380_1) | -
1,6-Diphosphofructose aldolase | β-D-fructofuranose 1,6-bisphosphate <-> D-glyceraldehyde 3-phosphate + glycerone phosphate | cytosol | - | (C_linearis_contig13_2305_1) or (C_linearis_contig14_2883_1) or (C_linearis_contig23_5938_1) or (C_linearis_contig51_12003_1) or (C_linearis_contig59_12941_1) or (C_linearis_contig19_4463_1) or (C_linearis_contig24_6160_1) or (C_linearis_contig42_10508_1) or (C_linearis_contig20_5055_1) or (C_linearis_contig42_10508_1 and C_linearis_contig24_6160_1) or (C_linearis_contig89_16410_1) or (C_linearis_contig40_10126_1) | -
D-Glyceraldehyde-3-phosphate ketol-isomerase | D-glyceraldehyde 3-phosphate <-> glycerone phosphate | cytosol | - | (C_linearis_contig67_14014_1) or (C_linearis_contig106_990_1) or (C_linearis_contig66_13932_1) or (C_linearis_contig21_5452_1) | -

Genes: C_linearis_contig8_15537_1, C_linearis_contig4_9927_1, C_linearis_contig3_7690_1, C_linearis_contig39_9694_1, C_linearis_contig24_6142_1, C_linearis_contig26_6646_1, C_linearis_contig114_1610_1, C_linearis_contig1_301_1, C_linearis_contig10_484_1, C_linearis_contig54_12383_1, C_linearis_contig107_1011_1, C_linearis_contig63_13582_1, C_linearis_contig16_3623_1, C_linearis_contig13_2477_1, C_linearis_contig62_13539_1, C_linearis_contig15_3381_1, C_linearis_contig47_11095_1, C_linearis_contig15_3380_1, C_linearis_contig13_2233_1, C_linearis_contig8_15524_1, C_linearis_contig31_8423_1, C_linearis_contig13_2305_1, C_linearis_contig14_2883_1, C_linearis_contig23_5938_1, C_linearis_contig51_12003_1, C_linearis_contig59_12941_1, C_linearis_contig19_4463_1, C_linearis_contig24_6160_1, C_linearis_contig42_10508_1, C_linearis_contig20_5055_1, C_linearis_contig89_16410_1, C_linearis_contig40_10126_1, C_linearis_contig21_5318_1, C_linearis_contig117_1703_1, C_linearis_contig67_14014_1, C_linearis_contig15_3184_1, C_linearis_contig90_16784_1, C_linearis_contig2_4982_1, C_linearis_contig66_13932_1, C_linearis_contig3_7792_1, C_linearis_contig17_3998_1, C_linearis_contig29_7439_1, C_linearis_contig67_13999_1, C_linearis_contig31_8333_1, C_linearis_contig15_3370_1, C_linearis_contig4_9926_1, C_linearis_contig80_15888_1, C_linearis_contig54_12337_1, C_linearis_contig28_7069_1, C_linearis_contig20_5061_1, C_linearis_contig2_4957_1, C_linearis_contig38_9451_1, C_linearis_contig2_4729_1, C_linearis_contig21_5452_1, C_linearis_contig13_2517_1, C_linearis_contig22_5732_1, C_linearis_contig9_16535_1, C_linearis_contig38_9527_1, C_linearis_contig11_1207_1, C_linearis_contig42_10473_1, C_linearis_contig13_2325_1, C_linearis_contig3_7616_1, C_linearis_contig7_14620_1, C_linearis_contig20_5088_1, C_linearis_contig106_990_1